Others in Clostridium butyricum DKU 01
Subsystem of AGORA2 Clostridium butyricum DKU 01, a genome-scale metabolic model of Clostridium butyricum DKU 01, version 2.01. It holds 3 reactions and 5 genes.

1. NADPH protein-disulfide oxidoreductase
   NADP+ + Protein dithiol <=> H+ + NADPH + Protein disulfide  (cytosol)
   Genes: CBDKU1_RS17165

2. Trimetaphosphate hydrolase
   H2O + Trimetaphosphate <=> H+ + triphosphate(5-)  (cytosol)
   Genes: dut [WP_002582067.1]

3. triphosphoribosyl-dephospho-CoA synthase
   ATP + Dephospho-CoA + H+ <=> Adenine + 2-(5-triphosphoribosyl)-3-dephospho-CoA  (cytosol)
   Genes: CBDKU1_RS04900 or CBDKU1_RS13190 or upp [WP_002582297.1]